A KEGG organism pathway
Organism: Streptomyces auratus (Prokaryotes > Bacteria > Actinomycetota > Streptomyces)
Projected from a reference pathway through KEGG orthologs, so not all of it need apply to this organism.

[Interactions and regulation (reference wiring, genes placed by orthology)]
- bla/SU9_030795 [penP] inhibits beta-Lactam antibiotics.
- beta-Lactam antibiotics inhibits SU9_022530 [mrcA], mrdA and SU9_008340 [ftsI].
- beta-Lactam antibiotics indirectly activates SU9_022850 [oppA] group (SU9_022850 [oppA], SU9_022855 [oppB], SU9_022860 [oppC], SU9_022865 [oppD], SU9_022870 [oppF]).
- beta-Lactam antibiotics activates SU9_004665 [blaR1].
- SU9_022850 [oppA] group indirectly activates SU9_011700 [nagZ]/SU9_023475 [nagZ].

[Genes]
- SU9_011700: glycoside hydrolase family 3 C-terminal domain-containing protein [K01207; EC 3.2.1.52]
- SU9_023475: glycoside hydrolase family 3 protein [K01207; EC 3.2.1.52]
- SU9_022850: ABC transporter substrate-binding protein [K15580]
- SU9_022855: ABC transporter permease [K15581]
- SU9_022860: ABC transporter permease [K15582]
- SU9_022865: ABC transporter ATP-binding protein [K15583]
- SU9_022870: dipeptide ABC transporter ATP-binding protein [K10823]
- SU9_004665: M56 family metallopeptidase [K02172]
- bla (SU9_015470): class A beta-lactamase [K17836; EC 3.5.2.6]
- SU9_030795: serine hydrolase [K17836; EC 3.5.2.6]
- bla (SU9_030805): class A beta-lactamase [K17836; EC 3.5.2.6]
- SU9_022530: penicillin-binding protein [K05366; EC 2.4.99.28, 3.4.16.4]
- mrdA (SU9_010885): penicillin-binding protein 2 [K05515; EC 3.4.16.4]
- SU9_008340: penicillin-binding protein 2 [K03587; EC 3.4.16.4]

Name of this pathway: beta-Lactam resistance - Streptomyces auratus
KEGG pathway sauh01501
Class: Human Diseases > Drug resistance: antimicrobial

The beta-lactam antibiotics are the most widely used group of antibiotics, which exert their effect by interfering with the structural crosslinking of peptidoglycans in bacterial cell walls. Over the past decades, a rapid increase in the number of beta-lactam-resistant clinical isolates is observed. Bacterial resistance to beta-lactam antibiotics can be achieved by any of the following strategies: producing inactivating enzymes called beta-lactamases, altering the beta-lactam targets of penicillin-binding proteins (PBPs), reducing transport of beta-lactams into the periplasmic space via changes in porins, and using the mechanisms for exclusion of beta-lactams by way of efflux pumps. Resistance may result from intrinsic properties of organisms, through gene mutations, and through plasmid- and transposon-specified genes.
